Organism: Citrus clementina
Source: MapMan bin assignment (PLAZA 5.0)

Genes assigned to this bin (1):
- LOC18035176

MapMan bin: Coenzyme metabolism > FMN/FAD biosynthesis > monofunctional GTP cyclohydrolase II (RibA)
Identifier: 7.10.2
Parent bin: Coenzyme metabolism > FMN/FAD biosynthesis
